α-amyrin biosynthesis

Organism: Zea mays B73
Source: MaizeGDB_E2P2_B73 E2P2 pathway table (computationally predicted pathway/genome database)

Reaction steps:
1. (3S)-2,3-epoxy-2,3-dihydrosqualene => α-amyrin (EC 5.4.99.40; RXN-8434)
   enzyme: alpha-amyrin synthase, encoded by Zm00001eb262900

Genes (1): Zm00001eb262900

Identifier: PWY-5377
Pathway class: Triterpenoid Biosynthesis
Evidence in the reference record: experimental
References: PMID 11247608

Summary (from the reference record of this pathway):
Thousands of nonsteroidal triterpenes have been identified, though functions for specific compounds remain to be determined. The triterpene α-amyrin is synthesized from oxidosqualene by a multifunctional 2,3-oxidosqualene-triterpene cyclase, β-amyrin synthase. This enzyme catalyzes the cyclization, rearrangement and deprotonation of oxidosqualene to simultaneously form the triterpene compounds α-amyrin, β-amyrin, and lupeol[PMID 11247608].
